MapMan bin: Lipid metabolism > lipid degradation > phospholipase activities > phospholipase A1 activities
Species: Hordeum vulgare
Database: MapMan bin assignment (PLAZA 5.0)
Identifier: 5.7.2.1
Parent bin: Lipid metabolism > lipid degradation > phospholipase activities
Child terms with annotated genes: Lipid metabolism > lipid degradation > phospholipase activities > phospholipase A1 activities > phospholipase A1 (PC-PLA1) (19); Lipid metabolism > lipid degradation > phospholipase activities > phospholipase A1 activities > phospholipase A1 (PA-PLA1) (1); Lipid metabolism > lipid degradation > phospholipase activities > phospholipase A1 activities > phosphatidylglycerol lipase (PLIP1) (2)

Lipid metabolism > lipid degradation > phospholipase activities > phospholipase A1 activities > phospholipase A1 (PC-PLA1) (19):
- Horvu_MOREX_1H01G585800
- Horvu_MOREX_1H01G585300
- Horvu_MOREX_3H01G345400
- Horvu_MOREX_3H01G344600
- Horvu_MOREX_6H01G368200
- Horvu_MOREX_3H01G552700
- Horvu_MOREX_1H01G586100
- Horvu_MOREX_1H01G399200
- Horvu_MOREX_1H01G416200
- Horvu_MOREX_7H01G413200
- Horvu_MOREX_5H01G047000
- Horvu_MOREX_1H01G352900
- Horvu_MOREX_3H01G344500
- Horvu_MOREX_3H01G674100
- Horvu_MOREX_4H01G079300
- Horvu_MOREX_3H01G674000
- Horvu_MOREX_4H01G079600
- Horvu_MOREX_1H01G574000
- Horvu_MOREX_3H01G397800

Lipid metabolism > lipid degradation > phospholipase activities > phospholipase A1 activities > phospholipase A1 (PA-PLA1) (1):
Horvu_MOREX_7H01G439200

Lipid metabolism > lipid degradation > phospholipase activities > phospholipase A1 activities > phosphatidylglycerol lipase (PLIP1) (2):
Horvu_MOREX_3H01G323500, Horvu_MOREX_3H01G229400
